A KEGG organism pathway
Organism: Allocoleopsis franciscana (Prokaryotes > Bacteria > Cyanobacteriota > Allocoleopsis)
Projected from a reference pathway through KEGG orthologs, so not all of it need apply to this organism.

Reaction sequence 1 (genes listed for only part of it):
(1) 3-Phospho-D-glycerate => 3-Phosphonooxypyruvate. 3-Phospho-D-glycerate + NAD+ <=> 3-Phosphonooxypyruvate + NADH + H+ (R01513, EC 1.1.1.95). Catalysed by D-3-phosphoglycerate dehydrogenase / 2-oxoglutarate reductase: Mic7113_2635.
(2) 3-Phosphonooxypyruvate => O-Phospho-L-serine. O-Phospho-L-serine + 2-Oxoglutarate <=> 3-Phosphonooxypyruvate + L-Glutamate (R04173, EC 2.6.1.52). Catalysed by phosphoserine aminotransferase: Mic7113_0664.
(3) O-Phospho-L-serine => L-Serine. Reaction R00582. No gene is listed for this step.

Reaction sequence 2 (genes listed for only part of it):
(1) Formaldehyde => Glycerone. Reaction R01440. No gene is listed for this step.
(2) Glycerone => Glycerone phosphate. Reaction R01011. No gene is listed for this step.
(3) Glycerone phosphate <=> D-Fructose 1,6-bisphosphate. D-Fructose 1,6-bisphosphate <=> Glycerone phosphate + D-Glyceraldehyde 3-phosphate (R01068, EC 4.1.2.13). Catalysed by fructose-bisphosphate aldolase, class II: Mic7113_5523; fructose-bisphosphate aldolase, class I: Mic7113_0009.
(4) D-Fructose 1,6-bisphosphate => D-Fructose 6-phosphate. D-Fructose 1,6-bisphosphate + H2O <=> D-Fructose 6-phosphate + Orthophosphate (R00762, EC 3.1.3.11). Catalysed by fructose-1,6-bisphosphatase I: Mic7113_5217; fructose-1,6-bisphosphatase II / sedoheptulose-1,7-bisphosphatase: Mic7113_5723.

Further reactions:
Glycine => L-Serine. 5,10-Methylenetetrahydrofolate + Glycine + H2O <=> Tetrahydrofolate + L-Serine (R00945, EC 2.1.2.1). Catalysed by glycine hydroxymethyltransferase: Mic7113_3867.
2-Phospho-D-glycerate <=> Phosphoenolpyruvate. 2-Phospho-D-glycerate <=> Phosphoenolpyruvate + H2O (R00658, EC 4.2.1.11). Catalysed by enolase 1/2/3: Mic7113_2275.
Phosphoenolpyruvate => Oxaloacetate. Orthophosphate + Oxaloacetate <=> H2O + Phosphoenolpyruvate + CO2 (R00345, EC 4.1.1.31). Catalysed by phosphoenolpyruvate carboxylase: Mic7113_4767.
Oxaloacetate => (S)-Malate. (S)-Malate + NAD+ <=> Oxaloacetate + NADH + H+ (R00342, EC 1.1.1.37). Catalysed by malate dehydrogenase: Mic7113_3876.
Acetate <=> Acetyl phosphate. ATP + Acetate <=> ADP + Acetyl phosphate (R00315, EC 2.7.2.1). Catalysed by acetate kinase: Mic7113_0149.
Acetate <=> Acetyl-CoA. ATP + Acetate + CoA <=> AMP + Diphosphate + Acetyl-CoA (R00235, EC 6.2.1.1). Catalysed by acetyl-CoA synthetase: Mic7113_1937.
5-Amino-6-(1-D-ribitylamino)uracil => 5-Amino-5-(4-hydroxybenzyl)-6-(D-ribitylimino)-5,6-dihydrouracil. 5-Amino-6-(1-D-ribitylamino)uracil + L-Tyrosine + S-Adenosyl-L-methionine <=> 5-Amino-5-(4-hydroxybenzyl)-6-(D-ribitylimino)-5,6-dihydrouracil + Iminoglycine + L-Methionine + 5'-Deoxyadenosine (R12161, EC 2.5.1.147). Catalysed by 5-amino-6-(D-ribitylamino)uracil---L-tyrosine 4-hydroxyphenyl transferase: Mic7113_5310.
5-Amino-5-(4-hydroxybenzyl)-6-(D-ribitylimino)-5,6-dihydrouracil => 7,8-Didemethyl-8-hydroxy-5-deazariboflavin. 5-Amino-5-(4-hydroxybenzyl)-6-(D-ribitylimino)-5,6-dihydrouracil + S-Adenosyl-L-methionine <=> 7,8-Didemethyl-8-hydroxy-5-deazariboflavin + Ammonia + L-Methionine + 5'-Deoxyadenosine (R12162, EC 4.3.1.32). Catalysed by 7,8-didemethyl-8-hydroxy-5-deazariboflavin synthase: Mic7113_0382.
(2R)-O-Phospho-3-sulfolactate => (2R)-3-Sulfolactate. (2R)-O-Phospho-3-sulfolactate + H2O <=> (2R)-3-Sulfolactate + Orthophosphate (R05789, EC 3.1.3.71). Catalysed by 2-phosphosulfolactate phosphatase: Mic7113_4211.
(2R)-3-Sulfolactate => 3-Sulfopyruvate. (2R)-3-Sulfolactate + NAD+ <=> 3-Sulfopyruvate + NADH + H+ (R07136, EC 1.1.1.37). Catalysed by malate dehydrogenase: Mic7113_3876.
D-Fructose 6-phosphate => D-Fructose 1,6-bisphosphate. ATP + D-Fructose 6-phosphate <=> ADP + D-Fructose 1,6-bisphosphate (R00756, EC 2.7.1.11). Catalysed by ATP-dependent phosphofructokinase / diphosphate-dependent phosphofructokinase: Mic7113_3078, Mic7113_5218.
L-Serine => 5,10-Methylenetetrahydromethanopterin. L-Serine + 5,6,7,8-Tetrahydromethanopterin <=> 5,10-Methylenetetrahydromethanopterin + Glycine + H2O (R09099, EC 2.1.2.1). Catalysed by glycine hydroxymethyltransferase: Mic7113_3867.
2-Phospho-D-glycerate <=> 3-Phospho-D-glycerate (R01518, EC 5.4.2.12). Catalysed by 2,3-bisphosphoglycerate-independent phosphoglycerate mutase: Mic7113_0380.
Pyruvate => Phosphoenolpyruvate. ATP + Pyruvate + H2O <=> AMP + Phosphoenolpyruvate + Orthophosphate (R00199, EC 2.7.9.2). Catalysed by pyruvate, water dikinase: Mic7113_4781, Mic7113_4768, Mic7113_1463, Mic7113_2003.
S-(Hydroxymethyl)glutathione => S-Formylglutathione. S-(Hydroxymethyl)glutathione + NAD+ <=> S-Formylglutathione + NADH + H+ (R06983, EC 1.1.1.284). Catalysed by S-(hydroxymethyl)glutathione dehydrogenase / alcohol dehydrogenase: Mic7113_4519.
S-Formylglutathione => Formate. S-Formylglutathione + H2O <=> Formate + Glutathione (R00527, EC 3.1.2.12). Catalysed by S-formylglutathione hydrolase: Mic7113_6383.

This pathway is Methane metabolism - Allocoleopsis franciscana.
KEGG pathway mic00680
Class: Metabolism > Energy metabolism
